Sec pathway in Brochothrix thermosphacta BI

Genome GCF_002381265.1 (Bacilli); 7 of 9 orthologous groups present.

- SecA, Preprotein translocase subunit SecA (COG0653): CNY62_RS03810 (WP_069126348.1, 806 aa), CNY62_RS07060 (WP_069125945.1, 836 aa)
- SecE, Preprotein translocase subunit SecE (COG0690): CNY62_RS06395 (WP_069118445.1, 61 aa)
- SecG, Protein translocase subunit SecG (COG1314): CNY62_RS07975 (WP_029091672.1, 77 aa)
- SecY, Preprotein translocase subunit SecY (COG0201): CNY62_RS06570 (WP_029091521.1, 431 aa)
- Srp, Signal recognition particle GTPase Srp/Ffh (COG0541): CNY62_RS11935 (WP_029091014.1, 454 aa)
- FtsY, Signal recognition particle GTPase FtsY (COG0552): CNY62_RS11870 (WP_029091961.1, 330 aa)
- YidC, Membrane protein insertase Oxa1/YidC/SpoIIIJ (COG0706): CNY62_RS05890 (WP_029091331.1, 295 aa)
Not found in this genome: SecB (COG1952), Oxa1 (COG1422)
